Pyrimidine metabolism in Sulcia muelleri (strain DMIN)
Subsystem of Path2Models BMID000000141109, a genome-scale metabolic model of Sulcia muelleri (strain DMIN). It holds 7 reactions and 9 genes.
The model assigns no subsystems; reactions are grouped by the KEGG pathway of their KEGG reaction, so a group may be only a fragment of its pathway. Arrows are two-way because the pipeline did not curate directions.

reaction | equation | compartment | EC | gene rule | PMID
MNXR33037_i: hydrogen-carbonate:L-glutamine amido-ligase (ADP-forming, carbamate-phosphorylating) | H2O + 2 ATP + L-glutamine zwitterion + bicarbonate <=> 2 H(+) + carbamoyl phosphate(2-) + 2 ADP + L-glutamate + phosphate | intracellular | 6.3.5.5 | DMIN_01080 or DMIN_01090 or MetaCyc_GH69_108_MONOMER | -
MNXR59153_i: polyribonucleotide:phosphate uridylyltransferase | UDP + A 3'-phosphopolynucleotide <=> A 3'-phosphopolynucleotide + phosphate | intracellular | 2.7.7.8 | DMIN_02100 | -
MNXR59158_i: UTP:RNA uridylyltransferase | diphosphate(3-) + A 3'-phosphopolynucleotide <=> UTP (3-) + A 3'-phosphopolynucleotide | intracellular | 2.7.7.48, 2.7.7.52, 2.7.7.6 | DMIN_00530 or DMIN_00540 or DMIN_02410 | -
MNXR59157_i: CTP:RNA cytidylyltransferase (DNA-directed) | A 3'-phosphopolynucleotide + CTP(3-) <=> diphosphate(3-) + A 3'-phosphopolynucleotide | intracellular | 2.7.7.48, 2.7.7.6 | DMIN_00530 or DMIN_00540 or DMIN_02410 | -
MNXR59155_i: polyribonucleotide:phosphate cytidylyltransferase | CDP + A 3'-phosphopolynucleotide <=> A 3'-phosphopolynucleotide + phosphate | intracellular | 2.7.7.8 | DMIN_02100 | -
MNXR14584_i: Deoxycytidine triphosphate:DNA deoxynucleotidyltransferase (DNA-directed) | diphosphate(3-) + DNA <=> dCTP(3-) + DNA | intracellular | 2.7.7.7 | DMIN_00040 or DMIN_01040 | -
MNXR14585_i: deoxythymidine triphosphate:DNA deoxynucleotidyltransferase (DNA-directed) | diphosphate(3-) + DNA <=> dTTP(3-) + DNA | intracellular | 2.7.7.7 | DMIN_00040 or DMIN_01040 | -

Genes: DMIN_01080, DMIN_01090, MetaCyc_GH69_108_MONOMER, DMIN_02100, DMIN_00530, DMIN_00540, DMIN_02410, DMIN_00040, DMIN_01040